A KEGG organism pathway
Organism: Pediococcus siamensis (Prokaryotes > Bacteria > Bacilli > Pediococcus)
The steps and any description are KEGG's general ones. This genome's genes are matched to them by orthology.
Only part of this genome's gene assignments is listed here.

## Reactions
- L-Aspartate => 4-Phospho-L-aspartate. ATP + L-Aspartate <=> ADP + 4-Phospho-L-aspartate (R00480, EC 2.7.2.4). Catalysed by aspartate kinase: ACLJJ6_01395.
- Sulfate => Adenylyl sulfate. ATP + Sulfate <=> Diphosphate + Adenylyl sulfate (R00529, EC 2.7.7.4). Catalysed by sulfate adenylyltransferase: sat (ACLJJ6_07865).
- (2S,4S)-4-Hydroxy-2,3,4,5-tetrahydrodipicolinate => 2,3,4,5-Tetrahydrodipicolinate. 2,3,4,5-Tetrahydrodipicolinate + NAD+ + H2O <=> (2S,4S)-4-Hydroxy-2,3,4,5-tetrahydrodipicolinate + NADH + H+ (R04198, EC 1.17.1.8). Catalysed by 4-hydroxy-tetrahydrodipicolinate reductase: dapB (ACLJJ6_01420).
- (2S,4S)-4-Hydroxy-2,3,4,5-tetrahydrodipicolinate => 2,3,4,5-Tetrahydrodipicolinate. 2,3,4,5-Tetrahydrodipicolinate + NADP+ + H2O <=> (2S,4S)-4-Hydroxy-2,3,4,5-tetrahydrodipicolinate + NADPH + H+ (R04199, EC 1.17.1.8). Catalysed by 4-hydroxy-tetrahydrodipicolinate reductase: dapB.

Name of this pathway: Monobactam biosynthesis - Pediococcus siamensis
KEGG pathway psis00261
Class: Metabolism > Biosynthesis of other secondary metabolites

Monobactams are beta-lactam antibiotics containing a monocyclic beta-lactam nucleus, which is structurally different from penicillin and cephalosporin core structures with another fused ring. This diagram shows biosynthesis of nocardicin A, a naturally occurring monobactam, via the pentapeptide formed by condensation of L-4-hydroxyphenylglycine (L-pHPG), L-arginine and L-serine. Other naturally occurring monobactams are also shown but the biosynthetic pathway is not yet fully characterized. Sulfazecin and other 3-aminomonobactamic acid derivatives are derived from serine or threonine, and tabtoxinine-beta-lactam is a phytotoxin. Aztreonam, a synthetic monobactam originally isolated as SQ 26,180 from Chromobacterium violaceum, is the first clinically used monobactam.
